Isopentenyl diphosphate biosynthesis via mevalonate pathway in Schistosoma mansoni

Class: Isoprenoid biosynthesis. Proteins placed by automatic annotation (unreviewed entries).

Sub-pathway: isopentenyl diphosphate from (R)-mevalonate
Step 1 of 3: mevalonate kinase (EC 2.7.1.36). Genes: A0A3Q0KF26
  (R)-mevalonate + ATP = (R)-5-phosphomevalonate + ADP + H(+) [RHEA:17065]

Not placed at a step:
Other members. Genes: A0A3Q0KHK0
